AMP biosynthesis via de novo pathway in Haloarchaeobius iranensis

Class: Purine metabolism. Proteins placed by automatic annotation (unreviewed entries).

Sub-pathway: AMP from IMP
Step 1 of 2: adenylosuccinate synthase (EC 6.3.4.4). Genes: purA (SAMN05192554_103149, A0A1G9TUV2)
  IMP + L-aspartate + GTP = N(6)-(1,2-dicarboxyethyl)-AMP + GDP + phosphate + 2 H(+) [RHEA:15753]
Step 2 of 2: adenylosuccinate lyase (EC 4.3.2.2). Genes: SAMN05192554_11431 (A0A1G9YEN9)
  (2S)-2-[5-amino-1-(5-phospho-beta-D-ribosyl)imidazole-4-carboxamido]succinate = 5-amino-1-(5-phospho-beta-D-ribosyl)imidazole-4-carboxamide + fumarate [RHEA:23920]
  N(6)-(1,2-dicarboxyethyl)-AMP = fumarate + AMP [RHEA:16853]
